Organism: Sus scrofa

Inferred computationally, by protein orthology, from the curated human pathway; names of forms and residue numbers follow that pathway's proteins.

Steps (the source gives no order):

1. Binding of TFIIIC to Type 2 promoter
DNA with RNA Polymerase III Type 2 Closed Promoter + TFIIIC => TFIIIC:Type 2 Promoter Complex
Compartment: nucleoplasm
Where:
  TFIIIC = complex of GTF3C1, GTF3C2, GTF3C3, GTF3C5, GTF3C6, A0A8W4FJ34
  TFIIIC:Type 2 Promoter Complex = complex of DNA with RNA Polymerase III Type 2 Closed Promoter, TFIIIC
PMID: 10523658, 8754815, 10373544, 2732244, 1447193, 3528868, 2303478

2. Recruitment of RNA Polymerase III to the TFIIIB:TFIIIC: Type 2 Promoter Complex
TFIIIB:TFIIIC:Type 2 Promoter Complex + RNA Polymerase III Holoenzyme => RNA Polymerase III:TFIIIB:TFIIIC:Type 2 Promoter Complex
Compartment: nucleoplasm
Where:
  TFIIIB:TFIIIC:Type 2 Promoter Complex = complex of TFIIIC:Type 2 Promoter Complex, TFIIIB-Type 1 and 2 Promoter Selective Complex
  TFIIIB-Type 1 and 2 Promoter Selective Complex = complex of BDP1, Ghost homologue of TBP, BRF1
  RNA Polymerase III Holoenzyme = complex of POLR2E, POLR2F, Ghost homologue of POLR1D, POLR3B, Ghost homologue of POLR3K, HsRPC6:HsRPC3:HsRPC7, POLR1C, POLR2K, HsRPC4:HsRPC5, POLR3A, POLR2H, HsRPC8:HsRPC9, POLR2L
  HsRPC6:HsRPC3:HsRPC7 = complex of POLR3C, POLR3F, RPC7/RPC7-like
  RPC7/RPC7-like = any of POLR3G, POLR3GL
  HsRPC4:HsRPC5 = complex of POLR3E, POLR3D
  HsRPC8:HsRPC9 = complex of POLR3H, CRCP
  RNA Polymerase III:TFIIIB:TFIIIC:Type 2 Promoter Complex = complex of TFIIIB:TFIIIC:Type 2 Promoter Complex, RNA Polymerase III Holoenzyme
PMID: 11419933, 12381659

Participating genes (24): A0A8W4FJ34, BDP1, BRF1, CRCP, GTF3C1, GTF3C2, GTF3C3, GTF3C5, GTF3C6, POLR1C, POLR2E, POLR2F, POLR2H, POLR2K, POLR2L, POLR3A, POLR3B, POLR3C, POLR3D, POLR3E, POLR3F, POLR3G, POLR3GL, POLR3H

These steps make up the pathway: RNA Polymerase III Transcription Initiation From Type 2 Promoter
Reactome R-SSC-76066

Part of: RNA Polymerase III Transcription Initiation